Organism: Herbaspirillum aquaticum. Proteins placed by automatic annotation (unreviewed entries).

Member. Genes: CEJ45_07420 (A0A225SWQ8)
  apo-[peptidyl-carrier protein] + CoA = holo-[peptidyl-carrier protein] + adenosine 3',5'-bisphosphate + H(+) [RHEA:46228]
  apo-[aryl-carrier protein] + CoA = holo-[aryl-carrier protein] + adenosine 3',5'-bisphosphate + H(+) [RHEA:48404]

Pathway: enterobactin biosynthesis (siderophore biosynthesis) in Herbaspirillum aquaticum.
